Solute transport > carrier-mediated transport > choline transporter (CHER/CTL1)
Physcomitrium patens, MapMan bin assignment (PLAZA 5.0)

Identifier: 24.2.25
Parent bin: Solute transport > carrier-mediated transport

Genes assigned to this bin (2):
- LOC112286278 (choline transporter protein 1)
- LOC112290269 (choline transporter protein 1)
